Organism: Marchantia polymorpha
Source: MapMan bin assignment (MapMan store resource 538)

Genes assigned to this bin (1):
- mapoly0105s0038

MapMan bin: Photosynthesis > photophosphorylation > photosystem II > repair and reassembly cycle > protease (FtsH1/5)
Identifier: 1.1.1.4.1
Parent bin: Photosynthesis > photophosphorylation > photosystem II > repair and reassembly cycle
